Biotin biosynthesis in Anaerobranca californiensis DSM 14826

Class: Cofactor biosynthesis. Proteins placed by automatic annotation (unreviewed entries).

Member: 8-amino-7-oxononanoate synthase (EC 2.3.1.47). Genes: SAMN02745227_01076 (A0A1M6N9L0)
  6-carboxyhexanoyl-[ACP] + L-alanine + H(+) = (8S)-8-amino-7-oxononanoate + holo-[ACP] + CO2 [RHEA:42288]
